One subsystem of Path2Models BMID000000141929, a genome-scale metabolic model of Ixodes scapularis: 4 reactions and 2 genes.
The model assigns no subsystems; reactions are grouped by the KEGG pathway of their KEGG reaction, so a group may be only a fragment of its pathway. Arrows are two-way because the pipeline did not curate directions.

1. D-Galactosyl-N-acetyl-D-galactosaminyl-(N-acetylneuraminyl)-D- galactosyl-D-glucosylceramide galactohydrolase, EC 3.2.1.23
   beta-D-galactosyl-(1->3)-beta-D-N-acetyl-galactosaminyl-(1->4)-[alpha-N-acetylneuraminyl-(2->3)]-beta-D-galactosyl-(1->4)-beta-D-glucosyl-(1<->1')-ceramide + H2O ⇌ D-galactopyranose + beta-D-GalNAc-(1->4)-[alpha-Neu5Ac-(2->3)]-beta-D-Gal-(1->4)-beta-D-Glc-(1<->1')-Cer  (intracellular)
   Genes: IscW_ISCW019676
   KEGG R04633, R06010

2. N-Acetyl-D-galactosaminyl-(N-acetylneuraminyl)-D-galactosyl-D- glucosylceramide N-acetylhexosaminohydrolase, EC 3.2.1.52
   H2O + beta-D-GalNAc-(1->4)-[alpha-Neu5Ac-(2->3)]-beta-D-Gal-(1->4)-beta-D-Glc-(1<->1')-Cer ⇌ N-acetyl-D-galactosamine + alpha-N-acetylneuraminyl-(2->3)-alpha-D-galactosyl-(1->4)-beta-D-glucosyl-(1<->1)-ceramide  (intracellular)
   Genes: IscW_ISCW004208
   KEGG R04586, R06004

3. (N-Acetylneuraminyl)-galactosylglucosylceramide N-acetylgalactosaminyltransferase, EC 2.4.1.165, 2.4.1.92
   H(+) + UDP + beta-D-GalNAc-(1->4)-[alpha-Neu5Ac-(2->3)]-beta-D-Gal-(1->4)-beta-D-Glc-(1<->1')-Cer ⇌ UDP-N-acetyl-alpha-D-galactosamine + alpha-N-acetylneuraminyl-(2->3)-alpha-D-galactosyl-(1->4)-beta-D-glucosyl-(1<->1)-ceramide  (intracellular)
   Genes: IscW_ISCW004208
   KEGG R04584, R04615

4. UDPgalactose:N-acetyl-D-galactosaminyl-(N-acetylneuraminyl)-D-galactosyl-D-glucosyl-N-acylsphingosine beta-1,3-D-galactosyltransferase, EC 2.4.1.62
   H(+) + beta-D-galactosyl-(1->3)-beta-D-N-acetyl-galactosaminyl-(1->4)-[alpha-N-acetylneuraminyl-(2->3)]-beta-D-galactosyl-(1->4)-beta-D-glucosyl-(1<->1')-ceramide + UDP ⇌ UDP-alpha-D-galactose + beta-D-GalNAc-(1->4)-[alpha-Neu5Ac-(2->3)]-beta-D-Gal-(1->4)-beta-D-Glc-(1<->1')-Cer  (intracellular)
   Genes: IscW_ISCW019676
   KEGG R04631, R05941

Subsystem: Glycosphingolipid biosynthesis - ganglio series